EMBL GEMs Bifidobacterium commune R 52791: genome-scale metabolic model of Bifidobacterium commune R 52791
Built automatically with CarveMe from the RefSeq genome (Machado et al. 2018, PMID 30192979).

The model has 785 reactions, 640 metabolites and 334 genes. Metabolites by compartment: cytosol 464, extracellular space 95, periplasm 81.
The model file names no subsystems; reactions are grouped by the subsystem or pathway that their identifiers have in BiGG, VMH, KEGG or MetaCyc, so a group may be only a fragment of its pathway.

Subsystems (reactions, genes):
- Exchange and demand reactions: 95, 0
- Transport, Inner Membrane: 66, 26
- Transport: 57, 25
- Nucleotide Salvage Pathway: 55, 31
- Cell Envelope Biosynthesis: 51, 25
- Cofactor and Prosthetic Group Biosynthesis: 43, 29
- Glycerophospholipid metabolism: 41, 3
- Alternate Carbon Metabolism: 40, 31
- Transport, extracellular: 27, 14
- Transport, Outer Membrane Porin: 23, 1
- Tyrosine, Tryptophan, and Phenylalanine Metabolism: 18, 21
- Purine and Pyrimidine Biosynthesis: 17, 15
- Arginine and proline metabolism: 16, 13
- Glycolysis / Gluconeogenesis: 16, 16
- Valine, leucine, and isoleucine metabolism: 15, 10
- Methionine Metabolism: 14, 10
- Inorganic Ion Transport and Metabolism: 13, 7
- Threonine and Lysine Metabolism: 12, 14
- Folate Metabolism: 11, 5
- Histidine metabolism: 10, 10
- Pentose phosphate pathway: 10, 8
- Reactions with no subsystem: 9, 8
- Pyruvate metabolism: 8, 6
- 4 hydroxyphenylacetate catabolism: 7, 1
- Citric Acid Cycle: 6, 7
- Sterol Biosynthesis: 6, 2
- Membrane Lipid Metabolism: 5, 2
- Glycine and Serine Metabolism: 5, 5
- Cysteine Metabolism: 4, 3
- Alanine and Aspartate Metabolism: 4, 4
- Polyprenyl Metabolism: 4, 1
- Sulfur metabolism: 3, 0
- ATP-driven transport: 3, 4
- Folate biosynthesis: 3, 0
- Fatty Acid Metabolism: 3, 0
- Energy Metabolism: 3, 1
- Transport, Outer Membrane: 2, 0
- Nucleotide Metabolism: 2, 2
- Glycerolipid metabolism: 2, 3
- Methylglyoxal Metabolism: 2, 2
- Starch and sucrose metabolism: 2, 3
- Oxidative Phosphorylation: 2, 4
- Membrane bioenergetics: 2, 2
- Pyrimidine metabolism: 2, 1
- Fatty acid activation: 2, 2
- Galactose metabolism: 2, 2
- Glucan Metabolism: 2, 1
- Glutamate metabolism: 2, 3
- Glycine, serine, alanine, and threonine metabolism: 2, 2
- Biomass and maintenance functions: 2, 2
- Anaplerotic Reactions: 2, 2
- Aromatic Compounds Degradation, B Ketoadipate pathway: 1, 0
- Benzoate degradation: 1, 1
- Aminosugars metabolism: 1, 1
- IMP Biosynthesis: 1, 0
- Redox Metabolism: 1, 1
- Carbohydrates and related molecules: 1, 1
- Cellulose Metabolism: 1, 0
- Nucleotides: 1, 0
- Secondary transporters: 1, 0
- Purine metabolism: 1, 0
- Fructose and mannose metabolism: 1, 0
- Putative Transporters: 1, 0
- Glutathione metabolism: 1, 0
- Nitrogen metabolism: 1, 1
- Butanoate metabolism: 1, 1
- Tyrosine metabolism: 1, 1
- Laminarine Metabolism: 1, 1
- Inositol phosphate metabolism: 1, 1
- NAD Metabolism: 1, 1
- Nicotinate and nicotinamide metabolism: 1, 1
- Nitrite metabolism: 1, 1
- Amino Acid Metabolism: 1, 1
- TCA cycle: 1, 1
- Respiration: 1, 1
- CoA Biosynthesis: 1, 0
- Vitamin B6 metabolism: 1, 1
- Raffinose Metabolism: 1, 1
- Alternate Carbon source: 1, 1
- Cofactor Metabolism: 1, 0
- Oxidoreduction of electron transfer metabolites: 1, 0
- Cofactor and Prosthetic Group Metabolism: 1, 2
- Tryptophan metabolism: 1, 2

Biomass reaction Biomass reaction: 0.000215957 10-Formyltetrahydrofolate + 0.497466 L-Alanine + 0.000215957 S-Adenosyl-L-methionine + 0.286451 L-Arginine + 0.233442 L-Asparagine + 0.233442 L-Aspartate + 52.4155 ATP + 0.00504062 Calcium + 0.00504062 Chloride + 0.000557809 Coenzyme A + 9.68419e-05 Co2+ + 0.129292 CTP + 0.000686609 Cu2+ + 0.0886878 L-Cysteine + 0.0253397 DATP + 0.0261638 DCTP + 0.0261638 DGTP + 0.0253397 DTTP + 0.000215957 Flavin adenine dinucleotide oxidized + 0.00650293 Fe2+ + 0.00756142 Fe3+ + 0.254849 L-Glutamine + 0.254849 L-Glutamate + 0.59329 Glycine + 0.208303 GTP + 47.0666 H2O + 0.0917461 L-Histidine + 0.281354 L-Isoleucine + 0.189029 Potassium + 0.436303 L-Leucine + 0.332324 L-Lysine + 0.148832 L-Methionine + 0.00840103 Magnesium + 0.000215957 5,10-Methylenetetrahydrofolate + 0.000669178 Mn2+ + 9.68419e-05 Menaquinol 8 + 0.00177318 Nicotinamide adenine dinucleotide + 0.000432883 Nicotinamide adenine dinucleotide phosphate + 0.179414 L-Phenylalanine + 0.214074 L-Proline + 0.000215957 Pyridoxal 5'-phosphate + 0.000215957 Riboflavin + 0.208977 L-Serine + 0.004201 Sulfate + 0.000215957 5,6,7,8-Tetrahydrofolate + 0.000215957 Thiamine diphosphate + 0.245675 L-Threonine + 0.0550478 L-Tryptophan + 0.133541 L-Tyrosine + 0.0968419 Undecaprenyl-diphospho-N-acetylmuramoyl-(N-acetylglucosamine)-L-ala-D-glu-meso-2,6-diaminopimeloyl-D-ala-D-ala + 0.139553 UTP + 0.409798 L-Valine + 0.000330231 Zinc => 52.2462 ADP + 52.2462 H+ + 52.242 Phosphate + 0.749462 Diphosphate